A KEGG organism pathway
Organism: Pectobacterium peruviense (Prokaryotes > Bacteria > Enterobacteria > Pectobacterium)
Genes are placed on KEGG's reference pathway by orthology. The organism may not use every step.

## Reactions
- 5-Fluoromuconolactone => 2-Maleylacetate. 5-Fluoromuconolactone + H2O <=> 2-Maleylacetate + Hydrofluoric acid (R08120, EC 3.1.1.45). Catalysed by carboxymethylenebutenolidase: DUT67_21105.
- 4-Fluoromuconolactone => 2-Maleylacetate. 4-Fluoromuconolactone + H2O <=> 2-Maleylacetate + Hydrofluoric acid (R08121, EC 3.1.1.45). Catalysed by carboxymethylenebutenolidase: DUT67_21105.

Name of this pathway: Fluorobenzoate degradation - Pectobacterium peruviense
KEGG pathway ppeu00364
Class: Metabolism > Xenobiotics biodegradation and metabolism
